Selenocysteinyl-tRNA(Sec) biosynthesis in Calidifontibacillus erzurumensis

Class: Aminoacyl-tRNA biosynthesis. Proteins placed by automatic annotation (unreviewed entries).

Sub-pathway: L-seryl-tRNA(Sec) from L-serine and tRNA(Sec)
Step 1 of 1: serine--tRNA ligase (EC 6.1.1.11). Genes: serS (HR057_11310, A0A8J8GHD0)
  tRNA(Ser) + L-serine + ATP = L-seryl-tRNA(Ser) + AMP + diphosphate + H(+) [RHEA:12292]
  tRNA(Sec) + L-serine + ATP = L-seryl-tRNA(Sec) + AMP + diphosphate + H(+) [RHEA:42580]

Sub-pathway: selenocysteinyl-tRNA(Sec) from L-seryl-tRNA(Sec) (bacterial route)
Step 1 of 1: L-seryl-tRNA(Sec) selenium transferase (EC 2.9.1.1). Genes: selA (HR057_04735, A0A8J8GCV5)
  L-seryl-tRNA(Sec) + selenophosphate + H(+) = L-selenocysteinyl-tRNA(Sec) + phosphate [RHEA:22728]
